# Histidine metabolism - Actinobacillus lignieresii
KEGG pathway alig00340
Organism: Actinobacillus lignieresii (Prokaryotes > Bacteria > other Gammaproteobacteria > Actinobacillus)
Projected from a reference pathway through KEGG orthologs, so not all of it need apply to this organism.
Class: Metabolism > Amino acid metabolism

## Histidine biosynthesis, PRPP => histidine (module M00026, complete in this genome)
(1) 5-Phospho-alpha-D-ribose 1-diphosphate <=> 1-(5-Phospho-D-ribosyl)-ATP. 1-(5-Phospho-D-ribosyl)-ATP + Diphosphate <=> ATP + 5-Phospho-alpha-D-ribose 1-diphosphate (R01071, EC 2.4.2.17). Catalysed by ATP phosphoribosyltransferase: hisG (NCTC10568_02418).
(2) 1-(5-Phospho-D-ribosyl)-ATP => Phosphoribosyl-AMP. 1-(5-Phospho-D-ribosyl)-ATP + H2O <=> Phosphoribosyl-AMP + Diphosphate (R04035, EC 3.6.1.31). Catalysed by phosphoribosyl-AMP cyclohydrolase / phosphoribosyl-ATP pyrophosphohydrolase: hisI (NCTC10568_02428).
(3) Phosphoribosyl-AMP => 5-(5-Phospho-D-ribosylaminoformimino)-1-(5-phosphoribosyl)-imidazole-4-carboxamide. Phosphoribosyl-AMP + H2O <=> 5-(5-Phospho-D-ribosylaminoformimino)-1-(5-phosphoribosyl)-imidazole-4-carboxamide (R04037, EC 3.5.4.19). Catalysed by phosphoribosyl-AMP cyclohydrolase / phosphoribosyl-ATP pyrophosphohydrolase: hisI.
(4) 5-(5-Phospho-D-ribosylaminoformimino)-1-(5-phosphoribosyl)-imidazole-4-carboxamide <=> N-(5'-Phospho-D-1'-ribulosylformimino)-5-amino-1-(5''-phospho-D-ribosyl)-4-imidazolecarboxamide (R04640, EC 5.3.1.16). Catalysed by phosphoribosylformimino-5-aminoimidazole carboxamide ribotide isomerase: hisA (NCTC10568_02426).
(5) N-(5'-Phospho-D-1'-ribulosylformimino)-5-amino-1-(5''-phospho-D-ribosyl)-4-imidazolecarboxamide => D-erythro-1-(Imidazol-4-yl)glycerol 3-phosphate. N-(5'-Phospho-D-1'-ribulosylformimino)-5-amino-1-(5''-phospho-D-ribosyl)-4-imidazolecarboxamide + L-Glutamine <=> D-erythro-1-(Imidazol-4-yl)glycerol 3-phosphate + 1-(5'-Phosphoribosyl)-5-amino-4-imidazolecarboxamide + L-Glutamate (R04558, EC 4.3.2.10). Catalysed by imidazole glycerol-phosphate synthase subunit HisF: hisF (NCTC10568_02427); imidazole glycerol-phosphate synthase subunit HisH: hisH (NCTC10568_02424).
(6) D-erythro-1-(Imidazol-4-yl)glycerol 3-phosphate => 3-(Imidazol-4-yl)-2-oxopropyl phosphate. D-erythro-1-(Imidazol-4-yl)glycerol 3-phosphate <=> 3-(Imidazol-4-yl)-2-oxopropyl phosphate + H2O (R03457, EC 4.2.1.19). Catalysed by imidazoleglycerol-phosphate dehydratase / histidinol-phosphatase: hisB (NCTC10568_02422).
(7) 3-(Imidazol-4-yl)-2-oxopropyl phosphate <=> L-Histidinol phosphate. L-Histidinol phosphate + 2-Oxoglutarate <=> 3-(Imidazol-4-yl)-2-oxopropyl phosphate + L-Glutamate (R03243, EC 2.6.1.9). Catalysed by histidinol-phosphate aminotransferase: hisC1 (NCTC10568_00734), hisC2 (NCTC10568_02420).
(8) L-Histidinol phosphate => L-Histidinol. L-Histidinol phosphate + H2O <=> L-Histidinol + Orthophosphate (R03013, EC 3.1.3.15). Catalysed by imidazoleglycerol-phosphate dehydratase / histidinol-phosphatase: hisB.
(9) L-Histidinol => L-Histidinal. L-Histidinol + NAD+ <=> L-Histidinal + NADH + H+ (R03012, EC 1.1.1.23). Catalysed by histidinol dehydrogenase: hisD (NCTC10568_02419).
(10) L-Histidinal => L-Histidine. L-Histidinal + H2O + NAD+ <=> L-Histidine + NADH + H+ (R01163, EC 1.1.1.23). Catalysed by histidinol dehydrogenase: hisD.

## Further reactions
Imidazole-4-acetaldehyde => Imidazole-4-acetate. Imidazole-4-acetaldehyde + NAD+ + H2O <=> Imidazole-4-acetate + NADH + H+ (R04065, EC 1.2.1.3). Catalysed by aldehyde dehydrogenase (NAD+): aldA_2 (NCTC10568_02409).

## Modules complete in this genome
Histidine biosynthesis, PRPP => histidine (M00026)
